Threonine and Lysine Metabolism in Streptomyces avermitilis MA 4680 NBRC 14893
Subsystem of EMBL GEMs Streptomyces avermitilis MA 4680 NBRC 14893, a genome-scale metabolic model of Streptomyces avermitilis MA 4680 NBRC 14893. It holds 12 reactions and 20 genes.
The model file names no subsystems; reactions are grouped by the subsystem or pathway that their identifiers have in BiGG, VMH, KEGG or MetaCyc, so a group may be only a fragment of its pathway.

1. Aspartate-semialdehyde dehydrogenase, EC 1.2.1.11
   L-Aspartate 4-semialdehyde + NADP+ + Phosphate <=> 4-Phospho-L-aspartate + H+ + NADPH  (cytosol)
   Genes: WP_010985984.1 or WP_010986800.1

2. Aspartate kinase, EC 2.7.2.4
   L-Aspartate + ATP <=> 4-Phospho-L-aspartate + ADP  (cytosol)
   Genes: WP_010985983.1

3. L-allo-threonine dehydrogenase, EC 1.1.1.381
   L-Allo-threonine + NADP+ <=> L-2-Amino-3-oxobutanoate + H+ + NADPH  (cytosol)
   Genes: WP_010986178.1

4. Dihydrodipicolinate synthase
   L-Aspartate 4-semialdehyde + Pyruvate => 2,3-Dihydrodipicolinate + H+ + 2 H2O  (cytosol)
   Genes: WP_010983170.1 or WP_010983953.1 or WP_010987009.1

5. Dihydrodipicolinate reductase (NADPH), EC 1.3.1.26
   2,3-Dihydrodipicolinate + H+ + NADPH => NADP+ + 2,3,4,5-Tetrahydrodipicolinate  (cytosol)
   Genes: WP_010983958.1

6. Tetrahydrodipicolinate succinylase, EC 2.3.1.117
   H2O + Succinyl-CoA + 2,3,4,5-Tetrahydrodipicolinate => CoA + N-Succinyl-2-L-amino-6-oxoheptanedioate  (cytosol)
   Genes: WP_010987739.1

7. Succinyldiaminopimelate transaminase, EC 2.6.1.17
   2-Oxoglutarate + N-Succinyl-LL-2,6-diaminoheptanedioate <=> L-Glutamate + N-Succinyl-2-L-amino-6-oxoheptanedioate  (cytosol)
   Genes: WP_010983084.1 or WP_010984558.1 or WP_010985942.1

8. Homoserine kinase, EC 2.7.1.39
   ATP + L-Homoserine => ADP + H+ + O-Phospho-L-homoserine  (cytosol)
   Genes: WP_010984348.1

9. Threonine synthase, EC 4.2.3.1
   H2O + O-Phospho-L-homoserine => Phosphate + L-Threonine  (cytosol)
   Genes: WP_010985364.1

10. Succinyl-diaminopimelate desuccinylase, EC 3.5.1.18
   H2O + N-Succinyl-LL-2,6-diaminoheptanedioate => LL-2,6-Diaminoheptanedioate + Succinate  (cytosol)
   Genes: WP_010984555.1

11. Diaminopimelate epimerase, EC 5.1.1.7
   LL-2,6-Diaminoheptanedioate <=> Meso-2,6-Diaminoheptanedioate  (cytosol)
   Genes: WP_010983910.1 or WP_010984591.1

12. Diaminopimelate decarboxylase, EC 4.1.1.20
   Meso-2,6-Diaminoheptanedioate + H+ => CO2 + L-Lysine  (cytosol)
   Genes: WP_010984351.1 or WP_010988718.1 or WP_078234414.1